A KEGG organism pathway
Organism: Acidobacterium capsulatum (Prokaryotes > Bacteria > Acidobacteriota > Acidobacterium)
Projected from a reference pathway through KEGG orthologs, so not all of it need apply to this organism.

Reactions:
* 5-Oxopentanoate <=> Glutarate. 5-Oxopentanoate + NAD+ + H2O <=> Glutarate + NADH + H+ (R02401, EC 1.2.1.20). Catalysed by succinate-semialdehyde dehydrogenase / glutarate-semialdehyde dehydrogenase: ACP_1322.
* Glutaryl-CoA => Crotonoyl-CoA. Glutaryl-CoA + Electron-transferring flavoprotein <=> Crotonoyl-CoA + Reduced electron-transferring flavoprotein + CO2 (R02488, EC 1.3.8.6). Catalysed by glutaryl-CoA dehydrogenase: gcdH (ACP_0176).
* Acetoacetyl-CoA => Acetyl-CoA. 2 Acetyl-CoA <=> CoA + Acetoacetyl-CoA (R00238, EC 2.3.1.9). Catalysed by acetyl-CoA C-acetyltransferase: ACP_2309.
* Enzyme N6-(dihydrolipoyl)lysine => Enzyme N6-(lipoyl)lysine. Enzyme N6-(dihydrolipoyl)lysine + NAD+ <=> Enzyme N6-(lipoyl)lysine + NADH + H+ (R07618, EC 1.8.1.4). Catalysed by dihydrolipoyl dehydrogenase: lpdA (ACP_2857).
* 4-Trimethylammoniobutanal => 4-Trimethylammoniobutanoate. 4-Trimethylammoniobutanal + NAD+ + H2O <=> 4-Trimethylammoniobutanoate + NADH + H+ (R03283, EC 1.2.1.3). Catalysed by aldehyde dehydrogenase (NAD+): ACP_3483.

Compounds on the reference map, across all species:
Acetyl-CoA; 2-Oxoglutarate; Glycine; Succinate; L-Lysine; Thiamin diphosphate; Butanoyl-CoA; Acetoacetate; 2-Oxoadipate; Acetoacetyl-CoA; L-Pipecolate; 5-Aminopentanoate; N6-(L-1,3-Dicarboxypropyl)-L-lysine; (S)-2,3,4,5-Tetrahydropyridine-2-carboxylate; Carnitine; Glutarate; Glutaryl-CoA; D-Lysine; Crotonoyl-CoA; L-2-Aminoadipate; 5-Aminopentanamide; (R)-2-Hydroxyglutarate; (3S)-3,6-Diaminohexanoate; (S)-3-Hydroxybutanoyl-CoA; 4-Trimethylammoniobutanal; 4-Trimethylammoniobutanoate; (3S,5S)-3,5-Diaminohexanoate; Procollagen 5-hydroxy-L-lysine; (3S)-3-Hydroxy-N6,N6,N6-trimethyl-L-lysine; Cadaverine; Protein lysine; N6-Acetyl-L-lysine; 5-Acetamidopentanoate; (S)-2-Hydroxyglutarate; 6-Amino-2-oxohexanoate; 5-Oxopentanoate; 5-Phosphooxy-L-lysine; (S)-5-Amino-3-oxohexanoic acid; N6,N6,N6-Trimethyl-L-lysine; D-Lysopine; L-2-Aminoadipate 6-semialdehyde; Delta1-Piperideine-2-carboxylate; 5-(D-Galactosyloxy)-L-lysine-procollagen; (2R,5S)-2,5-Diaminohexanoate; L-3-Aminobutyryl-CoA; Protein N6-methyl-L-lysine; Protein N6,N6-dimethyl-L-lysine; Protein N6,N6,N6-trimethyl-L-lysine; 6-Acetamido-2-oxohexanoate; 2-Amino-5-oxohexanoate; [Dihydrolipoyllysine-residue succinyltransferase] S-glutaryldihydrolipoyllysine; 5-Aminopentanal; Enzyme N6-(lipoyl)lysine; Enzyme N6-(dihydrolipoyl)lysine; L-Hydroxylysine; 4-Carboxy-1-hydroxybutyryl-ThPP

The pathway described above: Lysine degradation - Acidobacterium capsulatum
KEGG pathway aca00310
Class: Metabolism > Amino acid metabolism

Related pathways:
* Citrate cycle (TCA cycle); Lysine biosynthesis; Penicillin and cephalosporin biosynthesis; Biotin metabolism
